Co-factor and vitamine metabolism > biotin;lipid metabolism > FA synthesis and FA elongation > acetyl CoA carboxylation > heteromeric complex > biotin carboxyl carrier protein;lipid metabolism > FA synthesis and FA elongation
Chlamydomonas reinhardtii, MapMan bin assignment (MapMan 3, JGI v5.5)

Parent bin: Co-factor and vitamine metabolism > biotin;lipid metabolism > FA synthesis and FA elongation > acetyl CoA carboxylation > heteromeric complex > biotin carboxyl carrier protein;lipid metabolism
Child terms with annotated genes: Co-factor and vitamine metabolism > biotin;lipid metabolism > FA synthesis and FA elongation > acetyl CoA carboxylation > heteromeric complex > biotin carboxyl carrier protein;lipid metabolism > FA synthesis and FA elongation > acetyl CoA carboxylation (1)

Co-factor and vitamine metabolism > biotin;lipid metabolism > FA synthesis and FA elongation > acetyl CoA carboxylation > heteromeric complex > biotin carboxyl carrier protein;lipid metabolism > FA synthesis and FA elongation > acetyl CoA carboxylation (1):
CHLRE_17g715250v5
